Organism: Oryza brachyantha
Source: MapMan bin assignment (PLAZA 5.0)

Component NdhT (1):
LOC102716077

Component NdhU (1):
LOC102700481

Component NdhV (1):
- LOC102703323 (uncharacterized LOC102703323)

MapMan bin: Photosynthesis > photophosphorylation > chlororespiration > NADH dehydrogenase-like (NDH) complex > electron donor-binding subcomplex E
Identifier: 1.1.8.1.5
Parent bin: Photosynthesis > photophosphorylation > chlororespiration > NADH dehydrogenase-like (NDH) complex
Child terms with annotated genes: Photosynthesis > photophosphorylation > chlororespiration > NADH dehydrogenase-like (NDH) complex > electron donor-binding subcomplex E > component NdhT (1); Photosynthesis > photophosphorylation > chlororespiration > NADH dehydrogenase-like (NDH) complex > electron donor-binding subcomplex E > component NdhU (1); Photosynthesis > photophosphorylation > chlororespiration > NADH dehydrogenase-like (NDH) complex > electron donor-binding subcomplex E > component NdhV (1)
